Organism: Porphyromonas gingivicanis. Proteins placed by automatic annotation (unreviewed entries).

Sub-pathway: 7,8-dihydroneopterin triphosphate from GTP
Step 1 of 1: GTP cyclohydrolase I (EC 3.5.4.16). Genes: folE (HQ36_03375, A0A0A2G6H8)
  GTP + H2O = 7,8-dihydroneopterin 3'-triphosphate + formate + H(+) [RHEA:17473]

Pathway: 7,8-dihydroneopterin triphosphate biosynthesis (cofactor biosynthesis) in Porphyromonas gingivicanis.
